Organism: Spirodela polyrhiza
Source: MapMan bin assignment (MapMan store resource 545)

Genes assigned to this bin (1):
- spipo3g0058700

MapMan bin: Multi-process regulation > phosphatidylinositol and inositol phosphate system > degradation > 5-phosphatase activities > type-II inositol-polyphosphate 5-phosphatase
Identifier: 27.6.2.3.2
Parent bin: Multi-process regulation > phosphatidylinositol and inositol phosphate system > degradation > 5-phosphatase activities
